Gut microbiome atlas model msp_0765: Valine, leucine and isoleucine biosynthesis
Organism: unclassified Prevotellaceae (metagenomic species pangenome msp_0765)
12 reactions.
The model file names no subsystems; reactions are grouped by the subsystem or pathway that their identifiers have in BiGG, VMH, KEGG or MetaCyc, so a group may be only a fragment of its pathway.

1. rxn00735, EC 1.1.1.85
   NADH + CO2 + 2-Oxobutyrate ⇌ NAD + D-erythro-3-Methylmalate  (cytosol)

2. rxn02751
   H2O + Citraconate ⇌ D-erythro-3-Methylmalate  (cytosol)

3. 3-Carboxy-3-hydroxy-4-methylpentanoate 3-methyl-2-oxobutanoate-lyase, EC 2.3.3.13, 4.1.3.12
   H2O + Acetyl-CoA + 3-Methyl-2-oxobutanoate → CoA + H+ + 2-Isopropylmalate  (cytosol)

4. 2-Isopropylmalate hydro-lyase, EC 4.2.1.33
   2-Isopropylmalate ⇌ H2O + 2-Isopropylmaleate  (cytosol)

5. 3-Isopropylmalate hydro-lyase, EC 4.2.1.33
   3-Isopropylmalate ⇌ H2O + 2-Isopropylmaleate  (cytosol)

6. (R)-2-Methylmalate hydro-lyase, EC 4.2.1.35
   D-Citramalate ⇌ H2O + Citraconate  (cytosol)

7. 3-Isopropylmalate:NAD+ oxidoreductase, EC 1.1.1.85
   NAD + 3-Isopropylmalate ⇌ NADH + H+ + 2-isopropyl-3-oxosuccinate  (cytosol)

8. (R)-2,3-Dihydroxy-3-methylbutanoate:NADP+ oxidoreductase, EC 1.1.1.86
   NADPH + H+ + 2-Oxo-3-hydroxyisovalerate → NADP + 2,3-Dihydroxy-isovalerate  (cytosol)

9. 2-aceto-2-hydroxybutanoate synthase, EC 4.1.3.18
   Pyruvate + H+ + 2-Oxobutyrate → CO2 + 2-Aceto-2-hydroxybutanoate  (cytosol)

10. (S)-2-Aceto-2-hydroxybutanoate:NADP+ oxidoreductase (isomerizing), EC 1.1.1.86, 5.4.99.3
   2-Aceto-2-hydroxybutanoate ⇌ (R)-3-Hydroxy-3-methyl-2-oxopentanoate  (cytosol)

11. (R)-2,3-Dihydroxy-3-methylpentanoate:NADP+ oxidoreductase, EC 1.1.1.86
   NADPH + H+ + (R)-3-Hydroxy-3-methyl-2-oxopentanoate → NADP + 2,3-Dihydroxy-3-methylvalerate  (cytosol)

12. (R)-2,3-Dihydroxy-3-methylpentanoate hydro-lyase, EC 4.2.1.9
   2,3-Dihydroxy-3-methylvalerate → H2O + 3MOP  (cytosol)